Alpha-ribazole biosynthesis in Thermochromatium tepidum ATCC 43061

Class: Nucleoside biosynthesis. Proteins placed by automatic annotation (unreviewed entries).

Sub-pathway: alpha-ribazole from 5,6-dimethylbenzimidazole
Step 1 of 2: nicotinate-nucleotide--dimethylbenzimidazole phosphoribosyltransferase (EC 2.4.2.21). Genes: cobT (E6P07_11995, A0A6I6EA99)
  5,6-dimethylbenzimidazole + nicotinate beta-D-ribonucleotide = alpha-ribazole 5'-phosphate + nicotinate + H(+) [RHEA:11196]
